GMP biosynthesis in Aquipseudomonas alcaligenes NBRC 14159

Class: Purine metabolism. Proteins placed by automatic annotation (unreviewed entries).

Sub-pathway: GMP from XMP (L-Gln route)
Step 1 of 1: GMP synthase (glutamine-hydrolyzing) (EC 6.3.5.2). Genes: guaA (PA6_010_00510, U3AX55)
  XMP + L-glutamine + ATP + H2O = GMP + L-glutamate + AMP + diphosphate + 2 H(+) [RHEA:11680]
